A KEGG organism pathway
Organism: Pongo abelii (Sumatran orangutan) (Eukaryotes > Animals > Mammals > Primates)
The steps and any description are KEGG's general ones. This genome's genes are matched to them by orthology.

## Interactions and regulation (reference wiring, genes placed by orthology)
- Key: -> activation, -| inhibition, => induced expression, =| repressed expression, --- binding, -+- dissociation, ..> indirect effect, -/- lost interaction, ... state change.
- CREBBP/EP300 --- HIF1A/EPAS1
- HIF1A/EPAS1 => SLC2A1; VEGFA; TGFB1/TGFB2/TGFB3; PDGFB; TGFA
- EGLN2/EGLN3/EGLN1 -> HIF1A/EPAS1
- ARNT/ARNT2 --- HIF1A/EPAS1
- HGF -> MET
- MET -> GAB1 (phosphorylation)
- MET -> GRB2
- GRB2 -> SOS2/SOS1
- GAB1 -> PIK3CB group (PIK3CB, PIK3CG, PIK3CA, PIK3CD, PIK3R1, PIK3R3, PIK3R2, PIK3R5); CRKL/CRK; PTPN11/100938377 [PTPN11]; GRB2
- PTPN11/100938377 [PTPN11] ..> MAPK1/MAPK3
- MAPK1/MAPK3 -> ETS1; JUN (phosphorylation)
- CRKL/CRK -> RAPGEF1
- RAPGEF1 -> RAP1A/RAP1B
- PIK3CB group ..> AKT1/AKT3/AKT2
- AKT1/AKT3/AKT2 -| BAD
- BRAF/RAF1/ARAF -> MAP2K1/MAP2K2 (phosphorylation)
- MAP2K1/MAP2K2 -> MAPK1/MAPK3 (phosphorylation)
- RAC1 -> PAK1 group (PAK1, PAK2, PAK3, PAK4, PAK5, PAK6, 100453746 [PAK2])
- CDC42 -> PAK1 group
- Fumarate -| EGLN2/EGLN3/EGLN1

## Genes
- PIK3CB (100432846): phosphatidylinositol 4,5-bisphosphate 3-kinase catalytic subunit beta isoform isoform X1 [K00922; EC 2.7.1.153]
- PIK3CG (100453085): phosphatidylinositol 4,5-bisphosphate 3-kinase catalytic subunit gamma isoform [K00922; EC 2.7.1.153]
- PIK3CA (100453779): phosphatidylinositol 4,5-bisphosphate 3-kinase catalytic subunit alpha isoform [K00922; EC 2.7.1.153]
- PIK3CD (103889133): phosphatidylinositol 4,5-bisphosphate 3-kinase catalytic subunit delta isoform isoform X1 [K00922; EC 2.7.1.153]
- FH (100172452): fumarate hydratase, mitochondrial [K01679; EC 4.2.1.2]
- BAD (100454097): bcl2-associated agonist of cell death isoform X2 [K02158]
- PIK3R1 (100173589): phosphatidylinositol 3-kinase regulatory subunit alpha [K02649]
- PIK3R3 (100174298): phosphatidylinositol 3-kinase regulatory subunit gamma [K02649]
- PIK3R2 (100437617): phosphatidylinositol 3-kinase regulatory subunit beta [K02649]
- PIK3R5 (100455593): phosphoinositide 3-kinase regulatory subunit 5 isoform X3 [K02649]
- ETS1 (100444400): protein C-ets-1 isoform X1 [K02678]
- HRAS (100459427): GTPase HRas isoform X1 [K02833]
- SOS2 (100434331): son of sevenless homolog 2 isoform X1 [K03099]
- SOS1 (100458733): son of sevenless homolog 1 isoform X1 [K03099]
- RBX1 (100441665): E3 ubiquitin-protein ligase RBX1 isoform X2 [K03868; EC 2.3.2.32]
- CUL2 (100174361): cullin-2 [K03870]
- VHL (100173372): von Hippel-Lindau disease tumor suppressor [K03871]
- VHLL (100431947): LOW QUALITY PROTEIN: von Hippel-Lindau-like protein [K03871]
- ELOC (100439601): elongin-C isoform X1 [K03872]
- 100441119: elongin-C-like [K03872]
- 100445769: elongin-C-like [K03872]
- 100452125: elongin-C-like [K03872]
- 100452990: elongin-C-like [K03872]
- 112130159: elongin-C-like [K03872]
- 100450880: elongin-B-like [K03873]
- ELOB (100456083): elongin-B [K03873]
- 112135407: elongin-B-like [K03873]
- RAP1A (100433839): ras-related protein Rap-1A isoform X2 [K04353]
- GRB2 (100173972): growth factor receptor-bound protein 2 [K04364]
- BRAF (100442288): serine/threonine-protein kinase B-raf isoform X6 [K04365; EC 2.7.11.1]
- RAF1 (100173732): RAF proto-oncogene serine/threonine-protein kinase [K04366; EC 2.7.11.1]
- MAP2K1 (100446021): dual specificity mitogen-activated protein kinase kinase 1 [K04368; EC 2.7.12.2]
- MAP2K2 (100450988): dual specificity mitogen-activated protein kinase kinase 2 isoform X1 [K04369; EC 2.7.12.2]
- MAPK1 (100169740): mitogen-activated protein kinase 1 [K04371; EC 2.7.11.24]
- MAPK3 (100431824): mitogen-activated protein kinase 3 [K04371; EC 2.7.11.24]
- RAC1 (100443271): ras-related C3 botulinum toxin substrate 1 isoform X2 [K04392]
- CDC42 (100438199): cell division control protein 42 homolog isoform X1 [K04393]
- PAK1 (100449316): serine/threonine-protein kinase PAK 1 [K04409; EC 2.7.11.1]
- PAK2 (100439815): serine/threonine-protein kinase PAK 2 isoform X1 [K04410; EC 2.7.11.1]
- 100453746: p21-activated kinase 2 [K04410; EC 2.7.11.1]
- CRKL (100443298): crk-like protein [K04438]
- CRK (100452410): adapter molecule crk isoform X1 [K04438]
- JUN (100450292): transcription factor Jun [K04448]
- AKT1 (100442100): RAC-alpha serine/threonine-protein kinase isoform X2 [K04456; EC 2.7.11.1]
- AKT3 (100448114): RAC-gamma serine/threonine-protein kinase isoform X1 [K04456; EC 2.7.11.1]
- AKT2 (100454279): RAC-beta serine/threonine-protein kinase isoform X3 [K04456; EC 2.7.11.1]
- CREBBP (100445634): CREB-binding protein isoform X2 [K04498; EC 2.3.1.48]
- EP300 (100455260): histone acetyltransferase p300 isoform X4 [K04498; EC 2.3.1.48]
- MET (100137030): hepatocyte growth factor receptor precursor [K05099; EC 2.7.10.1]
- VEGFA (100448769): vascular endothelial growth factor A, long form isoform X1 [K05448]
- HGF (100462115): hepatocyte growth factor isoform X1 [K05460]
- PAK3 (100294571): serine/threonine-protein kinase PAK 3 [K05733; EC 2.7.11.1]
- PAK4 (100457556): serine/threonine-protein kinase PAK 4 [K05734; EC 2.7.11.1]
- PAK6 (100172971): serine/threonine-protein kinase PAK 6 [K05735; EC 2.7.11.1]
- PAK5 (100174593): serine/threonine-protein kinase PAK 5 [K05736; EC 2.7.11.1]
- RAPGEF1 (100444262): rap guanine nucleotide exchange factor 1 isoform X3 [K06277]
- CDKN1A (100453682): cyclin-dependent kinase inhibitor 1 isoform X2 [K06625]
- PTPN11 (100440983): tyrosine-protein phosphatase non-receptor type 11 isoform X1 [K07293; EC 3.1.3.48]
- 100938377: tyrosine-protein phosphatase non-receptor type 11 [K07293; EC 3.1.3.48]
- SLC2A1 (100173447): solute carrier family 2, facilitated glucose transporter member 1 [K07299]
- KRAS (100462513): GTPase KRas isoform X1 [K07827]
- NRAS (100174317): GTPase NRas [K07828]
- RAP1B (100171907): ras-related protein Rap-1b [K07836]
- HIF1A (100173994): hypoxia-inducible factor 1-alpha [K08268]
- TGFA (100172994): protransforming growth factor alpha precursor [K08774]
- ARAF (100431871): serine/threonine-protein kinase A-Raf isoform X2 [K08845; EC 2.7.11.1]
- EPAS1 (100439667): endothelial PAS domain-containing protein 1 isoform X1 [K09095]
- ARNT (100172172): aryl hydrocarbon receptor nuclear translocator [K09097]
- TFE3 (100456828): transcription factor E3 [K09105]
- EGLN2 (100172704): egl nine homolog 2 [K09592; EC 1.14.11.29]
- EGLN3 (100451138): egl nine homolog 3 [K09592; EC 1.14.11.29]
- EGLN1 (100454843): egl nine homolog 1 [K09592; EC 1.14.11.29]
- GAB1 (100458884): GRB2-associated-binding protein 1 isoform X1 [K09593]
- FLCN (100431335): folliculin [K09594]
- PRCC (100454241): proline-rich protein PRCC [K13105]
- TGFB1 (100459982): transforming growth factor beta-1 proprotein isoform X2 [K13375]
- TGFB2 (100461291): transforming growth factor beta-2 proprotein isoform X1 [K13376]
- TGFB3 (100433208): transforming growth factor beta-3 proprotein [K13377]
- ARNT2 (100440880): aryl hydrocarbon receptor nuclear translocator 2 isoform X1 [K15589]
- PDGFB (100460243): platelet-derived growth factor subunit B [K17386]

The pathway described above: Renal cell carcinoma - Pongo abelii (Sumatran orangutan)
KEGG pathway pon05211
Class: Human Diseases > Cancer: specific types
